Peptidoglycan recycling in Kiloniella litopenaei

Class: Cell wall biogenesis. Proteins placed by automatic annotation (unreviewed entries).

Member: anhydro-N-acetylmuramic acid kinase (EC 2.7.1.170). Genes: anmK (WH95_03145, A0A0M2R8Z8)
  1,6-anhydro-N-acetyl-beta-muramate + ATP + H2O = N-acetyl-D-muramate 6-phosphate + ADP + H(+) [RHEA:24952]
